Organism: Rattus norvegicus

Receptors in cell-cell communication lists:
Gpr158 (Metabotropic glycine receptor): listed by ConnectomeDB2025; inferred from the human pair; PMID 28851741
Gpr37 (Prosaposin receptor GPR37): listed by ConnectomeDB2025; inferred from the human pair; PMID 34678058
Gprc6a (G protein-coupled receptor family C group 6 member A): listed by ConnectomeDB2025; inferred from the human pair; PMID 27673554

Ligand: Bglap
Protein name: Osteocalcin